Phosphatidylglycerol biosynthesis in Desulfosporosinus hippei DSM 8344

Class: Phospholipid metabolism. Proteins placed by automatic annotation (unreviewed entries).

Sub-pathway: phosphatidylglycerol from CDP-diacylglycerol
Step 1 of 2: CDP-diacylglycerol--glycerol-3-phosphate 1-phosphatidyltransferase (EC 2.7.8.5). Genes: SAMN05443529_107166 (A0A1G7Y1F2)
  a CDP-1,2-diacyl-sn-glycerol + sn-glycerol 3-phosphate = a 1,2-diacyl-sn-glycero-3-phospho-(1'-sn-glycero-3'-phosphate) + CMP + H(+) [RHEA:12593]
